NAD(+) biosynthesis in Maricaulis salignorans

Class: Cofactor biosynthesis. Proteins placed by automatic annotation (unreviewed entries).

Sub-pathway: iminoaspartate from L-aspartate (oxidase route)
Step 1 of 1: L-aspartate oxidase (EC 1.4.3.16). Genes: SAMN04488568_10264 (A0A1G9MR79)
  L-aspartate + O2 = iminosuccinate + H2O2 [RHEA:25876]

Sub-pathway: quinolinate from L-kynurenine
Step 2 of 3: kynureninase (EC 3.7.1.3). Genes: kynU (SAMN04488568_103102, A0A1G9P498)
  L-kynurenine + H2O = anthranilate + L-alanine + H(+) [RHEA:16813]
  3-hydroxy-L-kynurenine + H2O = 3-hydroxyanthranilate + L-alanine + H(+) [RHEA:25143]

Sub-pathway: quinolinate from iminoaspartate
Step 1 of 1: quinolinate synthase (EC 2.5.1.72). Genes: nadA (SAMN04488568_10263, A0A1G9MP92)
  iminosuccinate + dihydroxyacetone phosphate = quinolinate + phosphate + 2 H2O + H(+) [RHEA:25888]

Sub-pathway: nicotinate D-ribonucleotide from quinolinate
Step 1 of 1: nicotinate-nucleotide diphosphorylase (carboxylating) (EC 2.4.2.19). Genes: SAMN04488568_10265 (A0A1G9MPJ6)
  nicotinate beta-D-ribonucleotide + CO2 + diphosphate = quinolinate + 5-phospho-alpha-D-ribose 1-diphosphate + 2 H(+) [RHEA:12733]

Sub-pathway: deamido-NAD(+) from nicotinate D-ribonucleotide
Step 1 of 1: nicotinate-nucleotide adenylyltransferase (EC 2.7.7.18). Genes: nadD (SAMN04488568_101115, A0A1G9LMJ9)
  nicotinate beta-D-ribonucleotide + ATP + H(+) = deamido-NAD(+) + diphosphate [RHEA:22860]

Sub-pathway: NAD(+) from deamido-NAD(+) (L-Gln route)
Step 1 of 1: NAD(+) synthase (glutamine-hydrolyzing) (EC 6.3.5.1). Genes: nadE (SAMN04488568_10483, A0A1G9PXZ1)
  deamido-NAD(+) + L-glutamine + ATP + H2O = L-glutamate + AMP + diphosphate + NAD(+) + H(+) [RHEA:24384]
